Organism: Hymenobacter swuensis DY53. Proteins placed by automatic annotation (unreviewed entries).

Member: anhydro-N-acetylmuramic acid kinase (EC 2.7.1.170). Genes: anmK (Hsw_3570, W8FBU3)
  1,6-anhydro-N-acetyl-beta-muramate + ATP + H2O = N-acetyl-D-muramate 6-phosphate + ADP + H(+) [RHEA:24952]

Pathway: peptidoglycan recycling (cell wall biogenesis) in Hymenobacter swuensis DY53.
